Organism: Nitrosomonas halophila. Proteins placed by automatic annotation (unreviewed entries).

Member: tRNA (guanine(46)-N(7))-methyltransferase (EC 2.1.1.33). Genes: trmB (SAMN05421881_10145, A0A1H3G3D9)
  guanosine(46) in tRNA + S-adenosyl-L-methionine = N(7)-methylguanosine(46) in tRNA + S-adenosyl-L-homocysteine [RHEA:42708]

Pathway: N(7)-methylguanine-tRNA biosynthesis (trna modification) in Nitrosomonas halophila.
